Pathway: Glyoxylate and dicarboxylate metabolism - Paenarthrobacter sp. GOM3
KEGG pathway pago00630
Organism: Paenarthrobacter sp. GOM3 (Prokaryotes > Bacteria > Actinomycetota > Paenarthrobacter)
The steps and any description are KEGG's general ones. This genome's genes are matched to them by orthology.
Class: Metabolism > Carbohydrate metabolism

[Photorespiration (module M00532, partly present)]
Step 1: D-Ribulose 1,5-bisphosphate => 2-Phosphoglycolate + 3-Phospho-D-glycerate. Reaction R03140. No gene is listed for this step.
Step 2: 2-Phosphoglycolate => Glycolate. 2-Phosphoglycolate + H2O <=> Glycolate + Orthophosphate (R01334, EC 3.1.3.18). Catalysed by phosphoglycolate phosphatase: IRJ34_10500, IRJ34_20595.
Step 3: Glycolate + Oxygen <=> Glyoxylate + Hydrogen peroxide (R00475, EC 1.1.3.15). Catalysed by glycolate dehydrogenase FAD-linked subunit: IRJ34_04140, IRJ34_09645.
Step 4: Hydrogen peroxide => Oxygen. 2 Hydrogen peroxide <=> Oxygen + 2 H2O (R00009, EC 1.11.1.6). Catalysed by catalase: IRJ34_09970, IRJ34_15340.
Step 5: From the product of step 3: Glyoxylate + L-Glutamate => 2-Oxoglutarate + Glycine. Glycine + 2-Oxoglutarate <=> Glyoxylate + L-Glutamate (R00372, EC 2.6.1.44, 2.6.1.-). Catalysed by alanine-glyoxylate transaminase / serine-glyoxylate transaminase / serine-pyruvate transaminase: IRJ34_17430; 2-aminoadipate transaminase: IRJ34_09620, IRJ34_19320.
- Alternative to step 5: Glyoxylate => Glycine. L-Alanine + Glyoxylate <=> Pyruvate + Glycine (R00369, EC 2.6.1.44, 2.6.1.-). Catalysed by alanine-glyoxylate transaminase / serine-glyoxylate transaminase / serine-pyruvate transaminase: IRJ34_17430; 2-aminoadipate transaminase: IRJ34_09620, IRJ34_19320.
Step 6: Glycine => L-Serine. 5,10-Methylenetetrahydrofolate + Glycine + H2O <=> Tetrahydrofolate + L-Serine (R00945, EC 2.1.2.1). Catalysed by glycine hydroxymethyltransferase: glyA (IRJ34_05935), glyA (IRJ34_19005), glyA (IRJ34_19760).
Step 7: L-Serine + Glyoxylate <=> Hydroxypyruvate + Glycine (R00588, EC 2.6.1.45). Catalysed by alanine-glyoxylate transaminase / serine-glyoxylate transaminase / serine-pyruvate transaminase: IRJ34_17430.
Step 8: Hydroxypyruvate => D-Glycerate. Reaction R01388 or R01392. No gene is listed for this step.
Step 9: D-Glycerate => 3-Phospho-D-glycerate. Reaction R01514. No gene is listed for this step.
Step 10: From the product of step 7: Glycine => Ammonia. Glycine + Tetrahydrofolate + NAD+ <=> 5,10-Methylenetetrahydrofolate + Ammonia + CO2 + NADH + H+ (R01221, EC 1.4.1.27). Catalysed by glycine cleavage system P protein (glycine dehydrogenase): gcvP (IRJ34_04680), gcvP (IRJ34_19775); dihydrolipoyl dehydrogenase: lpdA (IRJ34_08790); glycine cleavage system T protein (aminomethyltransferase): gcvT (IRJ34_04685), gcvT (IRJ34_19770); glycine cleavage system H protein: gcvH (IRJ34_04690), gcvH (IRJ34_08410), gcvH (IRJ34_19765).

[Glyoxylate cycle (module M00012, partly present)]
Step 1: Acetyl-CoA + Oxaloacetate <=> Citrate. Citrate + CoA <=> Acetyl-CoA + H2O + Oxaloacetate (R00351, EC 2.3.3.1, 2.3.3.5). Catalysed by citrate synthase: IRJ34_14015; 2-methylcitrate synthase: IRJ34_08315.
Step 2: Citrate <=> cis-Aconitate. Citrate <=> cis-Aconitate + H2O (R01325, EC 4.2.1.3). Catalysed by aconitate hydratase A / 2-methylisocitrate dehydratase: acnA (IRJ34_08960).
Step 3: cis-Aconitate <=> Isocitrate. Isocitrate <=> cis-Aconitate + H2O (R01900, EC 4.2.1.3). Catalysed by aconitate hydratase A / 2-methylisocitrate dehydratase: acnA.
Step 4: Isocitrate => Glyoxylate. Isocitrate <=> Succinate + Glyoxylate (R00479, EC 4.1.3.1). Catalysed by isocitrate/methylisocitrate lyase: aceA (IRJ34_03280).
Step 5: Acetyl-CoA + Glyoxylate <=> (S)-Malate. (S)-Malate + CoA <=> Acetyl-CoA + H2O + Glyoxylate (R00472, EC 2.3.3.9). Catalysed by malate synthase: aceB (IRJ34_03275), aceB (IRJ34_16725).
Step 6: (S)-Malate <=> Oxaloacetate. Reaction R00342. No gene is listed for this step.

[Further reactions]
- Acetyl-CoA => Acetoacetyl-CoA. 2 Acetyl-CoA <=> CoA + Acetoacetyl-CoA (R00238, EC 2.3.1.9). Catalysed by acetyl-CoA C-acetyltransferase: IRJ34_01975, IRJ34_06190, IRJ34_10670, IRJ34_10815, IRJ34_14825.
- Propanoyl-CoA => (S)-Methylmalonyl-CoA. ATP + Propanoyl-CoA + HCO3- <=> ADP + Orthophosphate + (S)-Methylmalonyl-CoA (R01859, EC 6.4.1.3). Catalysed by acetyl-CoA/propionyl-CoA/long-chain acyl-CoA carboxylase, biotin carboxylase, biotin carboxyl carrier protein: IRJ34_00250, IRJ34_06705; propionyl-CoA/long-chain acyl-CoA carboxylase carboxyl transferase subunit: IRJ34_06770; acyl-CoA carboxylase epsilon subunit: IRJ34_06765.
- Glyoxylate => 2-Hydroxy-3-oxopropanoate. 2 Glyoxylate <=> 2-Hydroxy-3-oxopropanoate + CO2 (R00013, EC 4.1.1.47). Catalysed by tartronate-semialdehyde synthase: gcl (IRJ34_17370).
- Formate <=> CO2. Formate + NAD+ <=> H+ + CO2 + NADH (R00519, EC 1.17.1.9). Catalysed by formate dehydrogenase major subunit: fdh (IRJ34_09545); formate dehydrogenase iron-sulfur subunit: IRJ34_09550.
- 2-Oxoglutarate + Glyoxylate => 2-Hydroxy-3-oxoadipate. 2-Hydroxy-3-oxoadipate + CO2 <=> 2-Oxoglutarate + Glyoxylate (R00474, EC 2.2.1.5). Catalysed by multifunctional 2-oxoglutarate metabolism enzyme: IRJ34_13205.
- Glycolate => Glyoxylate. Glycolate + Acceptor <=> Glyoxylate + Reduced acceptor (R00476, EC 1.1.99.14). Catalysed by glycolate dehydrogenase FAD-linked subunit: IRJ34_04140, IRJ34_09645.
- L-Glutamate => L-Glutamine. ATP + L-Glutamate + Ammonia <=> ADP + Orthophosphate + L-Glutamine (R00253, EC 6.3.1.2). Catalysed by glutamine synthetase: glnA (IRJ34_08670), glnA (IRJ34_08715).
- Hydroxypyruvate <=> 2-Hydroxy-3-oxopropanoate (R01394, EC 5.3.1.22). Catalysed by hydroxypyruvate isomerase: IRJ34_01565, IRJ34_17360.
- D-Glycerate <=> 2-Hydroxy-3-oxopropanoate. D-Glycerate + NAD+ <=> 2-Hydroxy-3-oxopropanoate + NADH + H+ (R01745, EC 1.1.1.60). Catalysed by 2-hydroxy-3-oxopropionate reductase: IRJ34_12175, IRJ34_17365.
- D-Glycerate <=> 2-Hydroxy-3-oxopropanoate. D-Glycerate + NADP+ <=> 2-Hydroxy-3-oxopropanoate + NADPH + H+ (R01747, EC 1.1.1.60). Catalysed by 2-hydroxy-3-oxopropionate reductase: IRJ34_12175, IRJ34_17365.
- D-Glycerate => 2-Phospho-D-glycerate. D-Glycerate + ATP <=> 2-Phospho-D-glycerate + ADP (R08572, EC 2.7.1.165). Catalysed by glycerate 2-kinase: IRJ34_00330, IRJ34_17375.
- Acetate => Acetyl-CoA. ATP + Acetate + CoA <=> AMP + Diphosphate + Acetyl-CoA (R00235, EC 6.2.1.1). Catalysed by acetyl-CoA synthetase: IRJ34_02205, acs (IRJ34_02580), acs (IRJ34_16480), IRJ34_17250.
- 4-Hydroxy-2-oxoglutarate <=> Pyruvate + Glyoxylate (R00470, EC 4.1.3.42). Catalysed by 2-dehydro-3-deoxyphosphogluconate aldolase / (4S)-4-hydroxy-2-oxoglutarate aldolase: IRJ34_20135.
- N-Formylderivatives => Formate. 10-Formyltetrahydrofolate + H2O <=> Formate + Tetrahydrofolate (R00944, EC 3.5.1.10). Catalysed by formyltetrahydrofolate deformylase: purU (IRJ34_02125), purU (IRJ34_05930), purU (IRJ34_19035).

[Compounds on the reference map, across all species]
Oxygen; CO2; Ammonia; Pyruvate; Acetyl-CoA; L-Glutamate; 2-Oxoglutarate; Hydrogen peroxide; Acetate; Oxaloacetate; Glycine; Succinate; Glyoxylate; L-Aspartate; Formate; L-Glutamine; L-Serine; Succinyl-CoA; Propanoyl-CoA; Glycerone phosphate; Butanoyl-CoA; (S)-Malate; Citrate; Glycolate; Hydroxypyruvate; 3-Phospho-D-glycerate; Oxalate; D-Glycerate; Glycolaldehyde; Isocitrate; Oxalyl-CoA; Acetoacetyl-CoA; cis-Aconitate; meso-Tartaric acid; 2-Phospho-D-glycerate; (S)-Methylmalonyl-CoA; Formyl-CoA; Crotonoyl-CoA; Pentanoyl-CoA; (R,R)-Tartaric acid; Dihydroxyfumarate; 2-Phosphoglycolate; 4-Hydroxy-2-oxoglutarate; 2-Hydroxy-3-oxopropanoate; D-Ribulose 1,5-bisphosphate; (R)-Methylmalonyl-CoA; Ethylene glycol; Mesaconate; 3-Ethylmalate; 3-Oxalomalate; 3-Propylmalate; Formyl phosphate; 2-Hydroxy-3-oxoadipate; 2-Hydroxy-3-oxosuccinate; trans-2,3-Epoxysuccinate; (R)-3-Hydroxybutanoyl-CoA; L-threo-3-Methylaspartate; L-Malyl-CoA; Iminoaspartate; L-erythro-3-Methylmalyl-CoA; 2-Methylfumaryl-CoA; N-Formylderivatives; (2S)-Ethylmalonyl-CoA; (2S)-Methylsuccinyl-CoA; D-erythro-3-Hydroxyaspartate; (2R)-Ethylmalonyl-CoA; D-Ribulose 1-phosphate

[Modules complete in this genome]
- Glycine cleavage system (M00621)

[Related pathways]
- Glycolysis / Gluconeogenesis; Citrate cycle (TCA cycle); Pentose phosphate pathway; Ascorbate and aldarate metabolism; Fatty acid degradation; Purine metabolism; Alanine, aspartate and glutamate metabolism; Glycine, serine and threonine metabolism; Cysteine and methionine metabolism; Pyruvate metabolism; Carbon fixation by Calvin cycle; Vitamin B6 metabolism; Nitrogen metabolism
